Selenocysteinyl-tRNA(Sec) biosynthesis in Nocardiopsis alborubida

Class: Aminoacyl-tRNA biosynthesis. Proteins placed by automatic annotation (unreviewed entries).

Sub-pathway: L-seryl-tRNA(Sec) from L-serine and tRNA(Sec)
Step 1 of 1: serine--tRNA ligase (EC 6.1.1.11). Genes: serS (HGB44_28290, A0A7X6MHQ4)
  tRNA(Sec) + L-serine + ATP = L-seryl-tRNA(Sec) + AMP + diphosphate + H(+) [RHEA:42580]
  tRNA(Ser) + L-serine + ATP = L-seryl-tRNA(Ser) + AMP + diphosphate + H(+) [RHEA:12292]
